Pyridoxal 5'-phosphate salvage in Qipengyuania algicida

Class: Cofactor metabolism. Proteins placed by automatic annotation (unreviewed entries).

Sub-pathway: pyridoxal 5'-phosphate from pyridoxine 5'-phosphate
Step 1 of 1: pyridoxal 5'-phosphate synthase (EC 1.4.3.5). Genes: pdxH (GRI58_03820, A0A845AEW5)
  pyridoxine 5'-phosphate + O2 = pyridoxal 5'-phosphate + H2O2 [RHEA:15149]
  pyridoxamine 5'-phosphate + O2 + H2O = pyridoxal 5'-phosphate + H2O2 + NH4(+) [RHEA:15817]
